A KEGG organism pathway
Organism: Peromyscus maniculatus bairdii (prairie deer mouse) (Eukaryotes > Animals > Mammals > Rodents)
Derived from the reference map by orthology, which does not show that the pathway is active here.
Only part of this genome's gene assignments is listed here.

Interactions and regulation (reference wiring, genes placed by orthology)
- 3',5'-Cyclic AMP activates Rapgef2 and Prkaca/Prkacb.
- Rapgef2 activates Hras group (Hras, Kras, Nras, Rras, Rras2, Mras).
- Hras group activates Braf, Raf1 and Araf.
- Hras group is linked to Map3k1 (relation type not given).
- Araf activates Map2k1 and Map2k2 by phosphorylation.
- Map2k2 phosphorylates Mapk3/Mapk1.
- Mapk3/Mapk1 binds Lamtor3.
- Mapk3/Mapk1 phosphorylates Mapt, Stmn1, Pla2g4e group (Pla2g4e, Pla2g4a, Pla2g4d, Pla2g4b, Pla2g4f), Mknk1/Mknk2, Rps6ka3 group (Rps6ka3, Rps6ka1, Rps6ka2, Rps6ka6), Elk1, Elk4 and the complex of Myc + Max.
- Lamtor3 binds Map2k1 and Map2k2.
- Map2k1 phosphorylates Mapk3/Mapk1.
- Rps6ka3 group phosphorylates Atf4.
- Mknk1/Mknk2 phosphorylates Atf4.
- Raf1 phosphorylates Map2k1 and Map2k2.
- Braf phosphorylates Map2k1 and Map2k2.
- Map3k1 phosphorylates Chuk/Ikbkb/Ikbkg, Map2k1 and Map2k2.
- Chuk/Ikbkb/Ikbkg acts indirectly on Nfkb1/Nfkb2/Rela.
- Prkaca/Prkacb phosphorylates Rap1b.
- Rap1b activates Braf.
- Diacylglycerol activates Prkca/Prkcb/Prkcg and Prkaca/Prkacb.
- Prkca/Prkcb/Prkcg phosphorylates Hras group and Raf1.
- Cacna1a group (Cacna1a, Cacna1b, Cacna1c, Cacna1d, Cacna1e, Cacna1f, Cacna1g, Cacna1h, Cacna1i, Cacna1s, Cacna2d1, Cacna2d2, Cacna2d3, Cacna2d4, Cacng1, Cacng3, Cacng4, Cacng5, Cacng6, Cacng7) is linked to Rasgrf1/Rasgrf2 and Rasgrp1 group (Rasgrp1, Rasgrp2, Rasgrp3, Rasgrp4) via Calcium cation.
- Rasgrp1 group activates Hras group.
- Rasgrf1/Rasgrf2 activates Hras group.
- Egf group (Egf, Tgfa, Ereg, Areg, Fgf1, Fgf2, Fgf5, Fgf9, Fgf20, Fgf3, Fgf4, Fgf18, Fgf22, Fgf10, Fgf7, Fgf17, Fgf8, Fgf16, Fgf6, Fgf21, Fgf23, Bdnf, Ntf3, Ntf4, Ins, Igf1, Igf2, Pdgfa, Pdgfb, Pdgfd, Pdgfc, Csf1, Kitlg, Flt3lg, Vegfb, Pgf, Vegfc, Vegfd, Hgf, Angpt1, Angpt2, Angpt4, Efna3, Efna2, Efna4, Efna1, Efna5, Gdnf, Nrtn, Artn, Pspn) activates Egfr group (Egfr, Erbb2, Erbb3, Erbb4, Fgfr1, Fgfr2, Fgfr3, Fgfr4, Ngfr, Ntrk1, Ntrk2, Insr, Igf1r, Pdgfra, Pdgfrb, Csf1r, Kit, Flt3, Flt1, Flt4, Kdr, Met, Tek, Epha2, Ret).
- Gng14/Gng12 activates Rasa2.
- Rasa2 inhibits Hras group.
- Sos2/Sos1 binds Grb2.
- Sos2/Sos1 activates Hras group.
- Grb2 binds Egfr group.
- Nf1 inhibits Hras group.
- Rasa1 inhibits Hras group.
- Ptpn5/Ptpn7/Dusp3 inhibits Mapk3/Mapk1 by dephosphorylation.
- Dusp1 group (Dusp1, Dusp4, Dusp5, Dusp8, Dusp7, Dusp2, Dusp16, Dusp6, Dusp10) inhibits Mapk3/Mapk1 by dephosphorylation.
- Ppp3cb group (Ppp3cb, Ppp3cc, Ppp3ca, Ppp3r1, Ppp3r2, 143274365 [PPP3R]) dephosphorylates Nfatc1 and Nfatc3.
- The complex of Elk4 + Elk1 induces expression of Fos.
- Rac1 group (Rac1, Cdc42, Rac2, Rac3) activates Map3k1 and Pak1/Pak2.
- Pak1/Pak2 phosphorylates Map3k2/Map3k3.
- Map4k4 phosphorylates Map3k1.
- Map4k3 phosphorylates Map3k1.
- Map3k9/Map3k10/Map3k21 phosphorylates Map2k7.
- Map2k7 binds Mapk8ip3.
- Map2k7 phosphorylates Mapk8/Mapk9/Mapk10.
- Mapk8ip3 binds Map3k1.
- Mapk8/Mapk9/Mapk10 binds Mapk8ip3 and Crkl/Crk.
- Mapk8/Mapk9/Mapk10 phosphorylates Jun/Fos, Jund, Elk1 and Tp53.
- Mapk8/Mapk9/Mapk10 inhibits Nfatc1 and Nfatc3 by phosphorylation.
- Map3k8 phosphorylates Map3k14, Chuk/Ikbkb/Ikbkg, Map2k1 and Map2k2.
- Map3k14 acts indirectly on Nfkb1/Nfkb2/Rela.
- Map3k14 phosphorylates Chuk/Ikbkb/Ikbkg.
- Ppm1a inhibits Map2k3, Map2k6 and Map2k7 by dephosphorylation.
- Map2k6 phosphorylates Mapk12 group (Mapk12, Mapk11, Mapk13, Mapk14).
- Mapk12 group phosphorylates Atf2, Elk1, Tp53, Elk4, Ddit3, Max, Mef2c, Mapkapk5, Mapkapk2/Mapkapk3, Rps6ka5/Rps6ka4 and Cdc25b.
- Rps6ka5/Rps6ka4 phosphorylates Atf4.
- Mapkapk2/Mapkapk3 phosphorylates Hspb1 and Atf4.
- Mapkapk5 phosphorylates Hspb1.
- Map2k3 phosphorylates Mapk12 group.
- Mapk8ip1 binds Mapk8/Mapk9/Mapk10, Map2k7, Map3k11 and Map4k1.
- Map4k1 phosphorylates Map3k11.
- Map3k11 binds Mapk8ip3.
- Map3k11 phosphorylates Map2k7.
- Dusp4 group (Dusp4, Dusp5, Dusp8, Dusp7, Dusp2, Dusp16, Dusp10) inhibits Mapk8/Mapk9/Mapk10 and Mapk12 group by dephosphorylation.
- Mecom inhibits Mapk8/Mapk9/Mapk10.
- Il1b activates Il1r1/Il1rap.
- Il1r1/Il1rap activates Myd88.
- Myd88 activates Irak1/Irak4.
- Irak1/Irak4 indirectly activates Traf6.
- Traf6 binds Tab1.
- Tab1 activates Map3k7.
- Map3k7 phosphorylates Map3k14, Chuk/Ikbkb/Ikbkg, Map2k3, Map2k6 and Nlk.
- Tgfb1/Tgfb2/Tgfb3 activates Tgfbr2/Tgfbr1.
- Tgfbr2/Tgfbr1 activates Daxx.
- Daxx activates Map3k5.
- Map3k5 phosphorylates Map2k3 and Map2k6.
- Lipopolysaccharide activates Cd14/143269556 [CD14].
- Cd14/143269556 [CD14] acts indirectly on Tab1.
- Tradd activates Traf2.
- Tradd indirectly activates Casp3.
- Casp3 activates Stk4/Stk3, Pak1/Pak2 and Map3k1.
- Traf2 activates Map4k2, Map3k5, Map3k1 and Tab1.
- Map3k12/Map3k13 phosphorylates Map2k7.
- Map3k20 phosphorylates Map2k7.
- Map3k6 phosphorylates Map2k3 and Map2k6.
- Akt1/Akt2/Akt3 inhibits Map3k5 by phosphorylation.
- Ptpn5/Ptpn7/Dusp3 inhibits Mapk8/Mapk9/Mapk10 and Mapk12 group by dephosphorylation.
- Gadd45b/Gadd45g/Gadd45a activates Map3k4.
- Map3k4 activates Map2k3 and Map2k6 by phosphorylation.
- Tab2 binds Traf6.
- Tab2 activates Map3k7.
- Taok3/Taok2/Taok1 activates Map2k3 and Map2k6 by phosphorylation.
- Ppm1b inhibits Map3k7 by dephosphorylation.
- Ppp5c inhibits Map3k5 by dephosphorylation.
- Map2k5 phosphorylates Mapk7.
- Mapk7 phosphorylates Nr4a1.

Genes
- Casp3 (102911528): caspase 3 [K02187; EC 3.4.22.56]
- Daxx (102909575): death-associated protein 6 [K02308]
- Nfkb1 (102922508): nuclear factor NF-kappa-B p105 subunit [K02580]
- Ngfr (102909232): (RefSeq) tumor necrosis factor receptor superfamily member 16 [K02583]
- Prkca (102912068): (RefSeq) protein kinase C alpha type isoform X1 [K02677; EC 2.7.11.13]
- Hras (102905357): GTPase HRas [K02833]
- Sos2 (102904772): son of sevenless [K03099]
- Sos1 (102907762): son of sevenless [K03099]
- Tnf (102917922): tumor necrosis factor superfamily, member 2 [K03156]
- Tradd (102908801): tumor necrosis factor receptor type 1-associated DEATH domain protein [K03171]
- Traf2 (102924448): TNF receptor-associated factor 2 [K03173; EC 2.3.2.27]
- Traf6 (102907860): TNF receptor-associated factor 6 [K03175; EC 2.3.2.27]
- Ntrk1 (102914200): (RefSeq) high affinity nerve growth factor receptor isoform X1 [K03176; EC 2.7.10.1]
- Cacna1a (102908012): voltage-dependent calcium channel P/Q type alpha-1A [K04344]
- Prkaca (102906259): (RefSeq) cAMP-dependent protein kinase catalytic subunit alpha isoform X1 [K04345; EC 2.7.11.11]
- Prkacb (102911827): (RefSeq) cAMP-dependent protein kinase catalytic subunit beta isoform X1 [K04345; EC 2.7.11.11]
- Gng14 (102908025): guanine nucleotide-binding protein G(I)/G(S)/G(O) subunit gamma-12 [K04347]
- Gng12 (102925929): guanine nucleotide-binding protein G(I)/G(S)/G(O) subunit gamma-12 [K04347]
- Ppp3cb (102907145): serine/threonine-protein phosphatase 2B catalytic subunit [K04348; EC 3.1.3.16]
- Ppp3cc (102910588): serine/threonine-protein phosphatase 2B catalytic subunit [K04348; EC 3.1.3.16]
- Ppp3ca (102921678): serine/threonine-protein phosphatase 2B catalytic subunit [K04348; EC 3.1.3.16]
- Rasgrf1 (102909850): Ras-specific guanine nucleotide-releasing factor 1 [K04349]
- Rasgrp1 (102926204): RAS guanyl-releasing protein 1 [K04350]
- Rasa1 (102906572): Ras GTPase-activating protein 1 [K04352]
- Bdnf (102911929): brain-derived neurotrophic factor [K04355]
- Ntf3 (102904782): neurotrophin 3 [K04356]
- Egf (102910497): epidermal growth factor [K04357]
- Fgf5 (102904320): fibroblast growth factor [K04358]
- Fgf9 (102905082): fibroblast growth factor [K04358]
- Fgf20 (102910099): fibroblast growth factor [K04358]
- Fgf3 (102913797): fibroblast growth factor [K04358]
- Fgf4 (102914108): fibroblast growth factor [K04358]
- Fgf18 (102914221): fibroblast growth factor [K04358]
- Fgf22 (102915154): fibroblast growth factor [K04358]
- Fgf10 (102917154): fibroblast growth factor [K04358]
- Fgf7 (102918434): fibroblast growth factor [K04358]
- Fgf17 (102925105): fibroblast growth factor [K04358]
- Fgf8 (102925513): fibroblast growth factor [K04358]
- Fgf16 (102927772): fibroblast growth factor [K04358]
- Fgf6 (102928049): fibroblast growth factor [K04358]
- Pdgfa (102908814): platelet-derived growth factor subunit A [K04359]
- Ntrk2 (102914134): (RefSeq) BDNF\/NT-3 growth factors receptor isoform X1 [K04360; EC 2.7.10.1]
- Egfr (102910428): (RefSeq) epidermal growth factor receptor isoform X1 [K04361; EC 2.7.10.1]
- Fgfr1 (102925907): (RefSeq) fibroblast growth factor receptor 1 isoform X3 [K04362; EC 2.7.10.1]
- Pdgfra (102927320): (RefSeq) platelet-derived growth factor receptor alpha [K04363; EC 2.7.10.1]
- Grb2 (102905749): growth factor receptor-bound protein 2 [K04364]
- Braf (102907686): (RefSeq) serine\/threonine-protein kinase B-raf isoform X10 [K04365; EC 2.7.11.1]
- Raf1 (102913391): (RefSeq) RAF proto-oncogene serine\/threonine-protein kinase [K04366; EC 2.7.11.1]
- Map2k1 (102908507): (RefSeq) dual specificity mitogen-activated protein kinase kinase 1 isoform X1 [K04368; EC 2.7.12.2]
- Map2k2 (102918665): (RefSeq) dual specificity mitogen-activated protein kinase kinase 2 isoform X2 [K04369; EC 2.7.12.2]
- Lamtor3 (102920266): ragulator complex protein LAMTOR3 [K04370]
- Mapk3 (102904106): (RefSeq) mitogen-activated protein kinase 3 [K04371; EC 2.7.11.24]
- Mapk1 (102918009): (RefSeq) mitogen-activated protein kinase 1 [K04371; EC 2.7.11.24]
- Mknk1 (102904154): (RefSeq) MAP kinase-interacting serine\/threonine-protein kinase 1 isoform X1 [K04372; EC 2.7.11.1]
- Mknk2 (102924007): (RefSeq) MAP kinase-interacting serine\/threonine-protein kinase 2 isoform X1 [K04372; EC 2.7.11.1]
- Rps6ka3 (102904189): (RefSeq) ribosomal protein S6 kinase alpha-3 isoform X2 [K04373; EC 2.7.11.1]
- Rps6ka1 (102909259): (RefSeq) ribosomal protein S6 kinase alpha-1 isoform X2 [K04373; EC 2.7.11.1]
- Rps6ka2 (102918449): (RefSeq) ribosomal protein S6 kinase alpha-2 isoform X1 [K04373; EC 2.7.11.1]
- Rps6ka6 (102918458): (RefSeq) ribosomal protein S6 kinase alpha-6 isoform X1 [K04373; EC 2.7.11.1]
- Atf4 (102903203): cyclic AMP-dependent transcription factor ATF-4 [K04374]
- Elk1 (102909433): ETS domain-containing protein Elk-1 [K04375]
- Elk4 (102917675): ETS domain-containing protein Elk-4 [K04376]
- Myc (102914254): Myc proto-oncogene protein [K04377]
- Fos (102918285): proto-oncogene protein c-fos [K04379]
- Mapt (102907979): microtubule-associated protein tau [K04380]
- Stmn1 (102914407): stathmin 1 [K04381]
- Il1r1 (102922884): interleukin 1 receptor type I [K04386]
- Tgfbr2 (102919736): (RefSeq) TGF-beta receptor type-2 isoform X1 [K04388; EC 2.7.11.30]
- Faslg (102910349): (RefSeq) tumor necrosis factor ligand superfamily member 6 isoform X1 [K04389]
- Cd14 (143269554): monocyte differentiation antigen CD14 [K04391]
- 143269556: monocyte differentiation antigen CD14 [K04391]
- Rac1 (102918999): Ras-related C3 botulinum toxin substrate 1 [K04392]
- Cdc42 (102921641): (RefSeq) cell division control protein 42 homolog isoform X1 [K04393]
- Gadd45b (102920413): (RefSeq) growth arrest and DNA damage-inducible protein GADD45 beta [K04402]
- Gadd45g (102922450): (RefSeq) growth arrest and DNA damage-inducible protein GADD45 gamma isoform X1 [K04402]
- Gadd45a (102925617): (RefSeq) growth arrest and DNA damage-inducible protein GADD45 alpha [K04402]
- Tab1 (102928220): TAK1-binding protein 1 [K04403]
- Tab2 (102925398): TAK1-binding protein 2 [K04404]
- Map4k3 (102904690): (RefSeq) mitogen-activated protein kinase kinase kinase kinase 3 isoform X3 [K04406; EC 2.7.11.1]
- Map4k4 (102908240): (RefSeq) mitogen-activated protein kinase kinase kinase kinase 4 isoform X1 [K04407; EC 2.7.11.1]
- Map4k1 (102928613): (RefSeq) mitogen-activated protein kinase kinase kinase kinase 1 isoform X1 [K04408; EC 2.7.11.1]
- Pak1 (102907126): (RefSeq) serine\/threonine-protein kinase PAK 1 [K04409; EC 2.7.11.1]
- Pak2 (102927189): (RefSeq) serine\/threonine-protein kinase PAK 2 [K04410; EC 2.7.11.1]
- Stk4 (102921684): (RefSeq) serine\/threonine-protein kinase 4 [K04411]
- Stk3 (102906397): (RefSeq) serine\/threonine-protein kinase 3 isoform X4 [K04412]
- Map4k2 (102927732): (RefSeq) mitogen-activated protein kinase kinase kinase kinase 2 [K04414; EC 2.7.11.1]
- Map3k8 (102913968): (RefSeq) mitogen-activated protein kinase kinase kinase 8 isoform X2 [K04415; EC 2.7.11.25]
- Map3k1 (102911400): (RefSeq) mitogen-activated protein kinase kinase kinase 1 [K04416; EC 2.7.11.25]
- Map3k9 (102904188): (RefSeq) mitogen-activated protein kinase kinase kinase 9 isoform X2 [K04417; EC 2.7.11.25]
- Map3k10 (102915848): (RefSeq) mitogen-activated protein kinase kinase kinase 10 isoform X2 [K04418; EC 2.7.11.25]
- Map3k11 (102911706): (RefSeq) mitogen-activated protein kinase kinase kinase 11 isoform X1 [K04419; EC 2.7.11.25]
- Map3k2 (102905155): (RefSeq) mitogen-activated protein kinase kinase kinase 2 [K04420; EC 2.7.11.25]
- Map3k3 (102926657): (RefSeq) mitogen-activated protein kinase kinase kinase 3 isoform X3 [K04421; EC 2.7.11.25]
- Map3k13 (102907969): (RefSeq) mitogen-activated protein kinase kinase kinase 13 [K04422; EC 2.7.11.25]
- Map3k12 (102911101): (RefSeq) mitogen-activated protein kinase kinase kinase 12 isoform X4 [K04423; EC 2.7.11.25]
- Map3k20 (102906461): (RefSeq) mitogen-activated protein kinase kinase kinase 20 isoform X2 [K04424; EC 2.7.11.25]
- Map3k6 (102903687): (RefSeq) mitogen-activated protein kinase kinase kinase 6 isoform X1 [K04425; EC 2.7.11.25]
- Map3k5 (102910028): (RefSeq) mitogen-activated protein kinase kinase kinase 5 [K04426; EC 2.7.11.25]
- Map3k7 (102904529): (RefSeq) mitogen-activated protein kinase kinase kinase 7 isoform X2 [K04427; EC 2.7.11.25]
- Map3k4 (102907635): (RefSeq) mitogen-activated protein kinase kinase kinase 4 isoform X2 [K04428; EC 2.7.11.25]
- Taok3 (102910608): (RefSeq) serine\/threonine-protein kinase TAO3 [K04429; EC 2.7.11.1]
- Taok2 (102920507): (RefSeq) serine\/threonine-protein kinase TAO2 isoform X1 [K04429; EC 2.7.11.1]
- Taok1 (102922239): (RefSeq) serine\/threonine-protein kinase TAO1 isoform X1 [K04429; EC 2.7.11.1]
- Map2k7 (102914781): (RefSeq) dual specificity mitogen-activated protein kinase kinase 7 isoform X2 [K04431; EC 2.7.12.2]
- Map2k3 (102910626): (RefSeq) dual specificity mitogen-activated protein kinase kinase 3 [K04432; EC 2.7.12.2]
- Map2k6 (102908917): (RefSeq) dual specificity mitogen-activated protein kinase kinase 6 isoform X1 [K04433; EC 2.7.12.2]
- Mapk8ip1 (102923062): mitogen-activated protein kinase 8 interacting protein 1 [K04434]
- Mapk8ip3 (102923256): mitogen-activated protein kinase 8 interacting protein 3 [K04436]
- Flna (102924183): filamin-A [K04437]
- Crkl (102906003): C-crk adapter molecule crk [K04438]
- Crk (102910752): C-crk adapter molecule crk [K04438]
- Arrb1 (102910574): beta-arrestin [K04439]
- Arrb2 (102914912): beta-arrestin [K04439]
- Mapk8 (102908318): (RefSeq) mitogen-activated protein kinase 8 isoform X1 [K04440; EC 2.7.11.24]
- Mapk9 (102909110): (RefSeq) mitogen-activated protein kinase 9 isoform X1 [K04440; EC 2.7.11.24]
- Mapk10 (102917009): (RefSeq) mitogen-activated protein kinase 10 isoform X2 [K04440; EC 2.7.11.24]
- Mapk12 (102915965): (RefSeq) mitogen-activated protein kinase 12 [K04441; EC 2.7.11.24]
- Mapk11 (102916291): (RefSeq) mitogen-activated protein kinase 11 isoform X7 [K04441; EC 2.7.11.24]
- Mapk13 (102920948): (RefSeq) mitogen-activated protein kinase 13 [K04441; EC 2.7.11.24]
- Mapk14 (102921259): (RefSeq) mitogen-activated protein kinase 14 isoform X2 [K04441; EC 2.7.11.24]
- Mapkapk5 (102922416): (RefSeq) MAP kinase-activated protein kinase 5 isoform X1 [K04442; EC 2.7.11.1]
- Mapkapk2 (102919658): (RefSeq) MAP kinase-activated protein kinase 2 [K04443; EC 2.7.11.1]
- Mapkapk3 (102909481): (RefSeq) MAP kinase-activated protein kinase 3 [K04444; EC 2.7.11.1]
- Rps6ka5 (102913758): (RefSeq) ribosomal protein S6 kinase alpha-5 isoform X1 [K04445; EC 2.7.11.1]
- Nfatc1 (102927381): nuclear factor of activated T-cells, cytoplasmic 1 [K04446]
- Jun (102928375): transcription factor AP-1 [K04448]
- Jund (102909840): transcription factor jun-D [K04449]
- Atf2 (102910820): cyclic AMP-dependent transcription factor ATF-2 [K04450]
- Tp53 (102922013): (RefSeq) cellular tumor antigen p53 isoform X1 [K04451]
- Ddit3 (102925134): DNA damage-inducible transcript 3 [K04452]
- Max (102920379): (RefSeq) protein max isoform X1 [K04453]
- Mef2c (102906334): MADS-box transcription enhancer factor 2C [K04454]
- Hspb1 (102914269): heat shock protein beta-1 [K04455]
- Akt1 (102913956): (RefSeq) RAC-alpha serine\/threonine-protein kinase [K04456; EC 2.7.11.1]
- Akt2 (102916483): (RefSeq) RAC-beta serine\/threonine-protein kinase isoform X1 [K04456; EC 2.7.11.1]
- Akt3 (102925608): (RefSeq) RAC-gamma serine\/threonine-protein kinase isoform X1 [K04456; EC 2.7.11.1]
- Ppm1a (102918835): protein phosphatase 1A [K04457; EC 3.1.3.16]
- Dusp4 (102905337): dual specificity protein phosphatase [K04459; EC 3.1.3.16, 3.1.3.48]
- Dusp5 (102913888): dual specificity protein phosphatase [K04459; EC 3.1.3.16, 3.1.3.48]
- Dusp8 (102916708): dual specificity protein phosphatase [K04459; EC 3.1.3.16, 3.1.3.48]
- Dusp7 (102916816): dual specificity protein phosphatase [K04459; EC 3.1.3.16, 3.1.3.48]
- Dusp2 (102918707): dual specificity protein phosphatase [K04459; EC 3.1.3.16, 3.1.3.48]
- Dusp16 (102928802): dual specificity protein phosphatase [K04459; EC 3.1.3.16, 3.1.3.48]
- Ppp5c (102904069): serine/threonine-protein phosphatase 5 [K04460; EC 3.1.3.16]
- Ppm1b (102928535): protein phosphatase 1B [K04461; EC 3.1.3.16]
- Mecom (102920468): (RefSeq) histone-lysine N-methyltransferase MECOM isoform X1 [K04462; EC 2.1.1.367]
- Map2k5 (102912305): (RefSeq) dual specificity mitogen-activated protein kinase kinase 5 isoform X3 [K04463; EC 2.7.12.2]
- Mapk7 (102907496): (RefSeq) mitogen-activated protein kinase 7 isoform X1 [K04464; EC 2.7.11.24]
- Nr4a1 (102925902): nuclear receptor subfamily 4 group A member 1 [K04465]
- Map3k14 (102913338): (RefSeq) mitogen-activated protein kinase kinase kinase 14 [K04466; EC 2.7.11.25]
- Chuk (102914771): (RefSeq) inhibitor of nuclear factor kappa-B kinase subunit alpha isoform X1 [K04467; EC 2.7.11.10]
- Nlk (102924740): (RefSeq) serine\/threonine-protein kinase NLK isoform X1 [K04468; EC 2.7.11.24]
- Nfkb2 (102907463): nuclear factor of kappa light polypeptide gene enhancer in B-cells 2 [K04469]
- Il1b (102908066): interleukin 1 beta [K04519]
- Ins (102928305): insulin [K04526]
- Insr (102928259): (RefSeq) insulin receptor isoform X1 [K04527; EC 2.7.10.1]
- Tgfbr1 (102918336): (RefSeq) TGF-beta receptor type-1 isoform X1 [K04674; EC 2.7.11.30]
- Il1rap (102924974): interleukin 1 receptor accessory protein [K04723]
- Myd88 (102920959): myeloid differentiation primary response protein MyD88 [K04729]
- Irak1 (102925638): (RefSeq) interleukin-1 receptor-associated kinase 1 isoform X1 [K04730; EC 2.7.11.1]
- Irak4 (102922961): (RefSeq) interleukin-1 receptor-associated kinase 4 [K04733; EC 2.7.11.1]
- Rela (102921752): transcription factor p65 [K04735]
- Cacna1b (102927836): voltage-dependent calcium channel N type alpha-1B [K04849]
- Cacna1c (102912159): voltage-dependent calcium channel L type alpha-1C [K04850]
- Cacna1d (102927026): voltage-dependent calcium channel L type alpha-1D [K04851]
- Cacna1e (102923416): voltage-dependent calcium channel R type alpha-1E [K04852]
- Cacna1f (102915537): voltage-dependent calcium channel L type alpha-1F [K04853]
- Cacna1g (102918119): voltage-dependent calcium channel T type alpha-1G [K04854]
- Cacna1h (102915258): voltage-dependent calcium channel T type alpha-1H [K04855]
- Cacna1i (102903807): voltage-dependent calcium channel T type alpha-1I [K04856]
- Cacna1s (102910259): voltage-dependent calcium channel L type alpha-1S [K04857]
- Cacna2d1 (102904899): voltage-dependent calcium channel alpha-2/delta-1 [K04858]
- Cacna2d2 (102907535): voltage-dependent calcium channel alpha-2/delta-2 [K04859]
- Cacna2d3 (102924864): voltage-dependent calcium channel alpha-2/delta-3 [K04860]
- Cacna2d4 (102911834): voltage-dependent calcium channel alpha-2/delta-4 [K04861]
- Cacng1 (102916028): voltage-dependent calcium channel gamma-1 [K04866]
- Cacng3 (102904451): voltage-dependent calcium channel gamma-3 [K04868]
- Cacng4 (102915718): voltage-dependent calcium channel gamma-4 [K04869]
- Cacng5 (102915409): voltage-dependent calcium channel gamma-5 [K04870]
- Cacng6 (102914564): voltage-dependent calcium channel gamma-6 [K04871]
- Cacng7 (102914063): voltage-dependent calcium channel gamma-7 [K04872]
- Erbb2 (102909538): (RefSeq) receptor tyrosine-protein kinase erbB-2 [K05083; EC 2.7.10.1]
- Erbb3 (102907967): (RefSeq) receptor tyrosine-protein kinase erbB-3 [K05084; EC 2.7.10.1]
- Erbb4 (102906037): (RefSeq) receptor tyrosine-protein kinase erbB-4 isoform X3 [K05085; EC 2.7.10.1]
- Igf1r (102917869): (RefSeq) insulin-like growth factor 1 receptor isoform X1 [K05087; EC 2.7.10.1]
- Pdgfrb (102915075): (RefSeq) platelet-derived growth factor receptor beta isoform X2 [K05089; EC 2.7.10.1]
- Csf1r (102915389): (RefSeq) macrophage colony-stimulating factor 1 receptor isoform X2 [K05090; EC 2.7.10.1]
- Kit (102927627): (RefSeq) mast/stem cell growth factor receptor Kit isoform X1 [K05091; EC 2.7.10.1]
- Flt3 (102923705): (RefSeq) receptor-type tyrosine-protein kinase FLT3 isoform X1 [K05092; EC 2.7.10.1]
- Fgfr2 (102917623): (RefSeq) fibroblast growth factor receptor 2 isoform X2 [K05093; EC 2.7.10.1]
- Fgfr3 (102922831): (RefSeq) fibroblast growth factor receptor 3 isoform X2 [K05094; EC 2.7.10.1]
- Fgfr4 (102911071): (RefSeq) fibroblast growth factor receptor 4 [K05095; EC 2.7.10.1]
- Flt1 (102922878): (RefSeq) vascular endothelial growth factor receptor 1 [K05096; EC 2.7.10.1]
- Flt4 (102924470): (RefSeq) vascular endothelial growth factor receptor 3 [K05097; EC 2.7.10.1]
- Kdr (102928719): (RefSeq) vascular endothelial growth factor receptor 2 isoform X1 [K05098; EC 2.7.10.1]
- Met (102921464): (RefSeq) hepatocyte growth factor receptor isoform X1 [K05099; EC 2.7.10.1]
- Epha2 (102911161): (RefSeq) ephrin type-A receptor 2 isoform X2 [K05103; EC 2.7.10.1]
- Tek (102927080): (RefSeq) angiopoietin-1 receptor isoform X1 [K05121; EC 2.7.10.1]
- Ret (102928076): (RefSeq) proto-oncogene tyrosine-protein kinase receptor Ret isoform X2 [K05126; EC 2.7.10.1]
- Vegfc (102916561): vascular endothelial growth factor C/D [K05449]
- Vegfd (102918014): vascular endothelial growth factor C/D [K05449]
- Pdgfd (102904670): platelet derived growth factor C/D [K05450]
- Pdgfc (102914867): platelet derived growth factor C/D [K05450]
- Gdnf (102910652): glial cell derived neurotrophic factor [K05452]
- Csf1 (102906508): macrophage colony-stimulating factor 1 [K05453]
- Flt3lg (102918091): fms-related tyrosine kinase 3 ligand [K05454]
- Igf1 (102916315): insulin-like growth factor 1 [K05459]
- Hgf (102904597): hepatocyte growth factor [K05460]
- Kitlg (102907429): KIT ligand [K05461]
- Efna3 (102904929): ephrin-A [K05462]
- Efna2 (102905984): ephrin-A [K05462]
- Efna4 (102916066): ephrin-A [K05462]
- Efna1 (102916600): ephrin-A [K05462]
- Efna5 (102918352): ephrin-A [K05462]
- Angpt1 (102912020): angiopoietin 1 [K05465]
- Angpt2 (102915846): angiopoietin 2 [K05466]
- Angpt4 (102929046): angiopoietin 4 [K05467]
- Cdc25b (102910371): (RefSeq) M-phase inducer phosphatase 2 isoform X1 [K05866; EC 3.1.3.48]
- Ppp3r1 (102909152): serine/threonine-protein phosphatase 2B regulatory subunit [K06268]
- Ppp3r2 (102910627): serine/threonine-protein phosphatase 2B regulatory subunit [K06268]
- 143274365: serine/threonine-protein phosphatase 2B regulatory subunit [K06268]
- Ikbkb (102911820): (RefSeq) inhibitor of nuclear factor kappa-B kinase subunit beta [K07209; EC 2.7.11.10]
- Ikbkg (102918216): (RefSeq) NF-kappa-B essential modulator isoform X1 [K07210]
- Kras (102914260): GTPase KRas [K07827]
- Nras (102928135): GTPase NRas [K07828]
- Rras (102913949): Ras-related protein R-Ras [K07829]
- Rras2 (102918671): Ras-related protein R-Ras2 [K07830]
- Mras (102905657): Ras-related protein M-Ras [K07831]
- Rap1b (102919854): Ras-related protein Rap-1B [K07836]
- Rac2 (102912249): Ras-related C3 botulinum toxin substrate 2 [K07860]
- Rac3 (102912285): Ras-related C3 botulinum toxin substrate 3 [K07861]
- Rapgef2 (102918383): Rap guanine nucleotide exchange factor 2 [K08018]
- Nf1 (102925354): neurofibromin 1 [K08052]
- Rasa2 (102920794): Ras GTPase-activating protein 2 [K08053]
- Tgfa (102922277): transforming growth factor, alpha [K08774]
- Araf (102908602): (RefSeq) serine\/threonine-protein kinase A-Raf isoform X2 [K08845; EC 2.7.11.1]
- Areg (102912727): amphiregulin [K09782]
- Ereg (102918632): epiregulin [K09784]
- Rasgrf2 (102918579): Ras-specific guanine nucleotide-releasing factor 2 [K12326]
- Rasgrp2 (102903611): RAS guanyl-releasing protein 2 [K12361]
- Rasgrp3 (102918596): RAS guanyl-releasing protein 3 [K12362]
- Rasgrp4 (102928934): RAS guanyl-releasing protein 4 [K12363]
- Ntf4 (102923951): neurotrophin 4 [K12457]
- Tgfb1 (102929158): transforming growth factor beta-1 [K13375]
- Tgfb2 (102927269): transforming growth factor beta-2 [K13376]
- Tgfb3 (102916871): transforming growth factor beta-3 [K13377]
- Igf2 (102927810): insulin-like growth factor 2 [K13769]
- Pla2g4e (102908185): cytosolic phospholipase A2 [K16342; EC 3.1.1.4]
- Pla2g4a (102923628): cytosolic phospholipase A2 [K16342; EC 3.1.1.4]
- Pla2g4d (102927965): cytosolic phospholipase A2 [K16342; EC 3.1.1.4]
- Pla2g4b (102928547): cytosolic phospholipase A2 [K16342; EC 3.1.1.4]
- Pla2g4f (102928692): cytosolic phospholipase A2 [K16342; EC 3.1.1.4]
- Rps6ka4 (102904559): (RefSeq) ribosomal protein S6 kinase alpha-4 isoform X3 [K16510; EC 2.7.11.1]
- Vegfb (102909399): vascular endothelial growth factor B [K16858]
- Pgf (102921160): placenta growth factor [K16859]
- Nfatc3 (102926431): nuclear factor of activated T-cells, cytoplasmic 3 [K17333]
- Pdgfb (102927118): platelet-derived growth factor subunit B [K17386]
- Map3k21 (102905912): (RefSeq) mitogen-activated protein kinase kinase kinase 21 [K17534; EC 2.7.11.25]
- Dusp3 (102904797): dual specificity protein phosphatase 3 [K17614; EC 3.1.3.16, 3.1.3.48]
- Ptpn5 (102911046): tyrosine-protein phosphatase non-receptor type 5 [K18018; EC 3.1.3.48]
- Ptpn7 (102917453): tyrosine-protein phosphatase non-receptor type 7 [K18019; EC 3.1.3.48]
- Fgf1 (102924737): fibroblast growth factor 1 [K18496]
- Fgf2 (102915626): fibroblast growth factor 2 isoform X1 [K18497]
- Prkcb (102903918): (RefSeq) protein kinase C beta type isoform X2 [K19662; EC 2.7.11.13]
- Prkcg (102916546): (RefSeq) protein kinase C gamma type isoform X1 [K19663; EC 2.7.11.13]
- Dusp10 (102907367): dual specificity protein phosphatase 10 [K20216; EC 3.1.3.16, 3.1.3.48]
- Dusp1 (102910983): dual specificity protein phosphatase 1 [K21278; EC 3.1.3.16, 3.1.3.48]
- Dusp6 (102907940): dual specificity protein phosphatase 6 [K21946; EC 3.1.3.16, 3.1.3.48]
- Fgf23 (102927750): fibroblast growth factor 23 [K22428]
- Fgf21 (102920725): fibroblast growth factor 21 [K22429]
- Nrtn (102925905): neurturin [K25414]
- Artn (102921838): artemin [K25415]
- Pspn (102913827): persephin [K25416]

This pathway is MAPK signaling pathway - Peromyscus maniculatus bairdii (prairie deer mouse).
KEGG pathway pmav04010
Class: Environmental Information Processing > Signal transduction
